# Porphyrin metabolism - Ectothiorhodospira sp. BSL-9
KEGG pathway ebs00860
Organism: Ectothiorhodospira sp. BSL-9 (Prokaryotes > Bacteria > other Gammaproteobacteria > Ectothiorhodospira)
Projected from a reference pathway through KEGG orthologs, so not all of it need apply to this organism.
Class: Metabolism > Metabolism of cofactors and vitamins

Porphyrins are a group of chemical compounds with the backbone ring structure consisting of four linked pyrrole units. Metal complexes of porphyrins, as well as those of corrinoids with the one-carbon shorter ring structure, play important biological roles. They include iron-containing heme, magnesium-containing chlorophyll, nickel-containing coenzyme F430 and cobalt-containing cobamide (such as vitamin B12 coenzyme) as shown in this map.

## Heme biosynthesis, plants and bacteria, glutamate => heme (module M00121, complete in this genome)
1. L-Glutamate => L-Glutamyl-tRNA(Glu). tRNA(Glu) + L-Glutamate + ATP <=> L-Glutamyl-tRNA(Glu) + Diphosphate + AMP (R05578, EC 6.1.1.17). Catalysed by glutamyl-tRNA synthetase: ECTOBSL9_0030.
2. L-Glutamyl-tRNA(Glu) => (S)-4-Amino-5-oxopentanoate. L-Glutamyl-tRNA(Glu) + NADPH + H+ <=> (S)-4-Amino-5-oxopentanoate + tRNA(Glu) + NADP+ (R04109, EC 1.2.1.70). Catalysed by glutamyl-tRNA reductase: ECTOBSL9_1711.
3. (S)-4-Amino-5-oxopentanoate => 5-Aminolevulinate. 5-Aminolevulinate <=> (S)-4-Amino-5-oxopentanoate (R02272, EC 5.4.3.8). Catalysed by glutamate-1-semialdehyde 2,1-aminomutase: ECTOBSL9_1754.
4. 5-Aminolevulinate => Porphobilinogen. 2 5-Aminolevulinate <=> Porphobilinogen + 2 H2O (R00036, EC 4.2.1.24). Catalysed by porphobilinogen synthase: ECTOBSL9_1018.
5. Porphobilinogen => Hydroxymethylbilane. 4 Porphobilinogen + H2O <=> Hydroxymethylbilane + 4 Ammonia (R00084, EC 2.5.1.61). Catalysed by hydroxymethylbilane synthase: ECTOBSL9_1027.
6. Hydroxymethylbilane => Uroporphyrinogen III. Hydroxymethylbilane <=> Uroporphyrinogen III + H2O (R03165, EC 4.2.1.75). Catalysed by uroporphyrinogen-III synthase: ECTOBSL9_1028.
7. Uroporphyrinogen III => Coproporphyrinogen III. Uroporphyrinogen III <=> Coproporphyrinogen III + 4 CO2 (R03197, EC 4.1.1.37). Catalysed by uroporphyrinogen decarboxylase: hemE (ECTOBSL9_0542).
8. Coproporphyrinogen III => Protoporphyrinogen IX. Coproporphyrinogen III + Oxygen <=> Protoporphyrinogen IX + 2 CO2 + 2 H2O (R03220, EC 1.3.3.3). Catalysed by coproporphyrinogen III oxidase: ECTOBSL9_0890. Alternatively: Coproporphyrinogen III + 2 S-Adenosyl-L-methionine <=> Protoporphyrinogen IX + 2 CO2 + 2 L-Methionine + 2 5'-Deoxyadenosine (R06895, EC 1.3.98.3). Catalysed by oxygen-independent coproporphyrinogen III oxidase: ECTOBSL9_2062.
9. Protoporphyrinogen IX => Protoporphyrin. Protoporphyrinogen IX + 3 Oxygen <=> Protoporphyrin + 3 Hydrogen peroxide (R03222, EC 1.3.3.4). Catalysed by protoporphyrinogen/coproporphyrinogen III oxidase: ECTOBSL9_1645.
10. Protoporphyrin => Heme. Protoporphyrin + Fe2+ <=> Heme + 2 H+ (R00310, EC 4.98.1.1). Catalysed by protoporphyrin/coproporphyrin ferrochelatase: hemH (ECTOBSL9_1401).

## Cobalamin biosynthesis, cobyrinate a,c-diamide => cobalamin (module M00122, partly present)
1. Cob(II)yrinate a,c diamide => Adenosyl cobyrinate a,c diamide. Reaction R12184. No gene is listed for this step.
2. Adenosyl cobyrinate a,c diamide => Adenosyl cobyrinate hexaamide. Adenosyl cobyrinate a,c diamide + 4 L-Glutamine + 4 ATP + 4 H2O <=> Adenosyl cobyrinate hexaamide + 4 L-Glutamate + 4 Orthophosphate + 4 ADP (R05225, EC 6.3.5.10). Catalysed by adenosylcobyric acid synthase: ECTOBSL9_0035, ECTOBSL9_0896, ECTOBSL9_0897.
3. Adenosyl cobyrinate hexaamide => Adenosyl cobinamide. ATP + Adenosyl cobyrinate hexaamide + (R)-1-Aminopropan-2-ol <=> ADP + Orthophosphate + Adenosyl cobinamide (R07302, EC 6.3.1.10). Catalysed by cobalamin biosynthesis protein CobC: ECTOBSL9_0036; adenosylcobinamide-phosphate synthase: ECTOBSL9_0037.
4. Adenosyl cobinamide => Adenosyl cobinamide phosphate. Adenosyl cobinamide + ATP <=> Adenosyl cobinamide phosphate + ADP (R05221, EC 2.7.1.156). Catalysed by adenosylcobinamide kinase / adenosylcobinamide-phosphate guanylyltransferase: ECTOBSL9_0034. Alternatively: Adenosyl cobinamide + GTP <=> Adenosyl cobinamide phosphate + GDP (R06558, EC 2.7.1.156). Catalysed by adenosylcobinamide kinase / adenosylcobinamide-phosphate guanylyltransferase: ECTOBSL9_0034.
* Alternative to steps 3-4: Adenosyl cobyrinate hexaamide => Adenosyl cobinamide phosphate. Adenosyl cobyrinate hexaamide + D-1-Aminopropan-2-ol O-phosphate + ATP <=> Adenosyl cobinamide phosphate + ADP + Orthophosphate (R06529, EC 6.3.1.10). Catalysed by cobalamin biosynthesis protein CobC: ECTOBSL9_0036; adenosylcobinamide-phosphate synthase: ECTOBSL9_0037.
5. Adenosyl cobinamide phosphate => Adenosine-GDP-cobinamide. Adenosyl cobinamide phosphate + GTP <=> Adenosine-GDP-cobinamide + Diphosphate (R05222, EC 2.7.7.62). Catalysed by adenosylcobinamide kinase / adenosylcobinamide-phosphate guanylyltransferase: ECTOBSL9_0034.
6. New starting compound: Dimethylbenzimidazole => N1-(5-Phospho-alpha-D-ribosyl)-5,6-dimethylbenzimidazole. Nicotinate D-ribonucleotide + Dimethylbenzimidazole <=> Nicotinate + N1-(5-Phospho-alpha-D-ribosyl)-5,6-dimethylbenzimidazole + H+ (R04148, EC 2.4.2.21). Catalysed by nicotinate-nucleotide--dimethylbenzimidazole phosphoribosyltransferase: ECTOBSL9_0033.
7. N1-(5-Phospho-alpha-D-ribosyl)-5,6-dimethylbenzimidazole => alpha-Ribazole. N1-(5-Phospho-alpha-D-ribosyl)-5,6-dimethylbenzimidazole + H2O <=> alpha-Ribazole + Orthophosphate (R04594, EC 3.1.3.73). Catalysed by alpha-ribazole phosphatase: ECTOBSL9_1482, ECTOBSL9_0032.
8. Adenosine-GDP-cobinamide + alpha-Ribazole => Cobamide coenzyme. Cobamide coenzyme + GMP <=> Adenosine-GDP-cobinamide + alpha-Ribazole (R05223, EC 2.7.8.26). Catalysed by adenosylcobinamide-GDP ribazoletransferase: ECTOBSL9_0031.

## Heme biosynthesis, bacteria, glutamyl-tRNA => coproporphyrin III => heme (module M00926, partly present)
1. L-Glutamyl-tRNA(Glu) => (S)-4-Amino-5-oxopentanoate. Reaction R04109 (ECTOBSL9_1711), as in step 2 of module M00121.
2. (S)-4-Amino-5-oxopentanoate => 5-Aminolevulinate. Reaction R02272 (ECTOBSL9_1754), as in step 3 of module M00121.
3. 5-Aminolevulinate => Porphobilinogen. Reaction R00036 (ECTOBSL9_1018), as in step 4 of module M00121.
4. Porphobilinogen => Hydroxymethylbilane. Reaction R00084 (ECTOBSL9_1027), as in step 5 of module M00121.
5. Hydroxymethylbilane => Uroporphyrinogen III. Reaction R03165 (ECTOBSL9_1028), as in step 6 of module M00121.
6. Uroporphyrinogen III => Coproporphyrinogen III. Reaction R03197 (hemE), as in step 7 of module M00121.
7. Coproporphyrinogen III => Coproporphyrin III. Coproporphyrinogen III + 3 Oxygen <=> Coproporphyrin III + 3 Hydrogen peroxide (R04178, EC 1.3.3.15). Catalysed by protoporphyrinogen/coproporphyrinogen III oxidase: ECTOBSL9_1645.
8. Coproporphyrin III => Fe-coproporphyrin III. Fe-coproporphyrin III + 2 H+ <=> Coproporphyrin III + Fe2+ (R11329, EC 4.99.1.9). Catalysed by protoporphyrin/coproporphyrin ferrochelatase: hemH.
9. Fe-coproporphyrin III => Heme. Reaction R11522. No gene is listed for this step.

## Cobalamin biosynthesis, anaerobic, uroporphyrinogen III => sirohydrochlorin => cobyrinate a,c-diamide (module M00924, partly present)
1. Uroporphyrinogen III => Precorrin 2. Reaction R03194. No gene is listed for this step.
2. Precorrin 2 => Sirohydrochlorin. Reaction R03947. No gene is listed for this step.
3. Sirohydrochlorin => Cobalt-sirohydrochlorin. Reaction R05807. No gene is listed for this step.
4. Cobalt-sirohydrochlorin => Cobalt-factor III. Cobalt-sirohydrochlorin + S-Adenosyl-L-methionine <=> Cobalt-factor III + S-Adenosyl-L-homocysteine (R05808, EC 2.1.1.151). Catalysed by precorrin-2/cobalt-factor-2 C20-methyltransferase: ECTOBSL9_1085.
5. Cobalt-factor III => Cobalt-precorrin 4. S-Adenosyl-L-methionine + Cobalt-factor III + Reduced acceptor <=> S-Adenosyl-L-homocysteine + Cobalt-precorrin 4 + Acceptor (R11580, EC 2.1.1.272). Catalysed by precorrin-3B C17-methyltransferase / cobalt-factor III methyltransferase: ECTOBSL9_1086.
6. Cobalt-precorrin 4 => Cobalt-precorrin 5A. Cobalt-precorrin 4 + S-Adenosyl-L-methionine <=> Cobalt-precorrin 5A + S-Adenosyl-L-homocysteine (R05810, EC 2.1.1.271). Catalysed by precorrin-4/cobalt-precorrin-4 C11-methyltransferase: ECTOBSL9_1089.
7. Cobalt-precorrin 5A => Cobalt-precorrin 5B. Cobalt-precorrin 5A + H2O <=> Cobalt-precorrin 5B + Acetaldehyde (R07772, EC 3.7.1.12). Catalysed by cobalt-precorrin 5A hydrolase: ECTOBSL9_2592.
8. Cobalt-precorrin 5B => Cobalt-precorrin 6. Cobalt-precorrin 5B + S-Adenosyl-L-methionine <=> Cobalt-precorrin 6 + S-Adenosyl-L-homocysteine (R07773, EC 2.1.1.195). Catalysed by cobalt-precorrin-5B (C1)-methyltransferase: ECTOBSL9_1090.
9. Cobalt-precorrin 6 => Cobalt-dihydro-precorrin 6. Reaction R05812. No gene is listed for this step.
10. Cobalt-dihydro-precorrin 6 => Cobalt-precorrin 7. Cobalt-dihydro-precorrin 6 + S-Adenosyl-L-methionine <=> Cobalt-precorrin 7 + S-Adenosyl-L-homocysteine + CO2 (R07774, EC 2.1.1.196). Catalysed by precorrin-6B C5,15-methyltransferase / cobalt-precorrin-6B C5,C15-methyltransferase: ECTOBSL9_1088.
11. Cobalt-precorrin 7 => Cobalt-precorrin 8. Cobalt-precorrin 7 + S-Adenosyl-L-methionine <=> Cobalt-precorrin 8 + S-Adenosyl-L-homocysteine (R07775, EC 2.1.1.289). Catalysed by precorrin-6B C5,15-methyltransferase / cobalt-precorrin-6B C5,C15-methyltransferase: ECTOBSL9_1088.
12. Cobalt-precorrin 8 <=> Cobyrinate (R05814, EC 5.4.99.60). Catalysed by precorrin-8X/cobalt-precorrin-8 methylmutase: cobH (ECTOBSL9_1084).
13. Cobyrinate => Cob(II)yrinate a,c diamide. Reaction R05815. No gene is listed for this step.

## Further reactions
* Precorrin 2 => Precorrin 3A. S-Adenosyl-L-methionine + Precorrin 2 <=> S-Adenosyl-L-homocysteine + Precorrin 3A + H+ (R03948, EC 2.1.1.130). Catalysed by precorrin-2/cobalt-factor-2 C20-methyltransferase: ECTOBSL9_1085.
* Precorrin 3B => Precorrin 4. S-Adenosyl-L-methionine + Precorrin 3B <=> S-Adenosyl-L-homocysteine + Precorrin 4 (R05180, EC 2.1.1.131). Catalysed by precorrin-3B C17-methyltransferase / cobalt-factor III methyltransferase: ECTOBSL9_1086.
* Precorrin 4 => Precorrin 5. S-Adenosyl-L-methionine + Precorrin 4 <=> S-Adenosyl-L-homocysteine + Precorrin 5 (R05181, EC 2.1.1.133). Catalysed by precorrin-4/cobalt-precorrin-4 C11-methyltransferase: ECTOBSL9_1089.
* Precorrin 6Y => Precorrin 8X. 2 S-Adenosyl-L-methionine + Precorrin 6Y <=> 2 S-Adenosyl-L-homocysteine + Precorrin 8X + CO2 (R05149, EC 2.1.1.132). Catalysed by precorrin-6B C5,15-methyltransferase / cobalt-precorrin-6B C5,C15-methyltransferase: ECTOBSL9_1088.
* Precorrin 8X <=> Hydrogenobyrinate (R05177, EC 5.4.99.61). Catalysed by precorrin-8X/cobalt-precorrin-8 methylmutase: cobH.
* Hydrogenobyrinate a,c diamide => Cob(II)yrinate a,c diamide. Hydrogenobyrinate a,c diamide + Cobalt ion + ATP + H2O <=> Cob(II)yrinate a,c diamide + Orthophosphate + ADP + H+ (R05227, EC 6.6.1.2). Catalysed by cobaltochelatase CobN: ECTOBSL9_2364.
* Uroporphyrinogen I => Coproporphyrinogen I. Uroporphyrinogen I <=> Coproporphyrinogen I + 4 CO2 (R04972, EC 4.1.1.37). Catalysed by uroporphyrinogen decarboxylase: hemE.
* Protoporphyrin => Magnesium protoporphyrin. ATP + Protoporphyrin + Magnesium cation + H2O <=> ADP + Orthophosphate + Magnesium protoporphyrin + 2 H+ (R03877, EC 6.6.1.1). Catalysed by magnesium chelatase subunit D: bchD (ECTOBSL9_3055); magnesium chelatase subunit I: ECTOBSL9_3056, ECTOBSL9_2365.
* Magnesium protoporphyrin => Magnesium protoporphyrin monomethyl ester. S-Adenosyl-L-methionine + Magnesium protoporphyrin <=> S-Adenosyl-L-homocysteine + Magnesium protoporphyrin monomethyl ester (R04237, EC 2.1.1.11). Catalysed by magnesium-protoporphyrin O-methyltransferase: ECTOBSL9_2979.
* Divinylprotochlorophyllide => Protochlorophyllide. Divinylprotochlorophyllide + 2 H+ <=> Protochlorophyllide (R06271). Catalysed by divinyl protochlorophyllide a 8-vinyl-reductase: bchJ (ECTOBSL9_2984).
* Chlorophyllide => Chlorophyll a. Chlorophyllide + Phytyl diphosphate <=> Chlorophyll a + Diphosphate (R06284, EC 2.5.1.62). Catalysed by chlorophyll/bacteriochlorophyll a synthase: ECTOBSL9_2973.
* Chlorophyllide => 3-Vinylbacteriochlorophyllide a. Chlorophyllide + 2 Reduced ferredoxin + ATP + H2O + 2 H+ <=> 3-Vinylbacteriochlorophyllide a + 2 Oxidized ferredoxin + ADP + Orthophosphate (R09053, EC 1.3.7.15). Catalysed by 3,8-divinyl chlorophyllide a/chlorophyllide a reductase subunit X: ECTOBSL9_3046; 3,8-divinyl chlorophyllide a/chlorophyllide a reductase subunit Y: ECTOBSL9_3045; 3,8-divinyl chlorophyllide a/chlorophyllide a reductase subunit Z: ECTOBSL9_3044.
* 3-Vinylbacteriochlorophyllide a => 3-Hydroxyethylbacteriochlorophyllide a. 3-Vinylbacteriochlorophyllide a + H2O <=> 3-Hydroxyethylbacteriochlorophyllide a (R09054, EC 4.2.1.165). Catalysed by 3-vinyl bacteriochlorophyllide hydratase: ECTOBSL9_2976.
* 3-Hydroxyethylbacteriochlorophyllide a => Bacteriochlorophyllide a. 3-Hydroxyethylbacteriochlorophyllide a + NAD+ <=> Bacteriochlorophyllide a + NADH + H+ (R09055, EC 1.1.1.396). Catalysed by bacteriochlorophyllide a dehydrogenase: ECTOBSL9_3047.
* Bacteriochlorophyllide b => Geranylgeranyl bacteriochlorophyllide b. Bacteriochlorophyllide b + Geranylgeranyl diphosphate <=> Geranylgeranyl bacteriochlorophyllide b + Diphosphate (R11517, EC 2.5.1.133). Catalysed by chlorophyll/bacteriochlorophyll a synthase: ECTOBSL9_2973.
* Geranylgeranyl bacteriochlorophyllide b => Bacteriochlorophyll b. Geranylgeranyl bacteriochlorophyllide b + 3 NADPH + 3 H+ <=> Bacteriochlorophyll b + 3 NADP+ (R11518, EC 1.3.1.111). Catalysed by geranylgeranyl diphosphate/geranylgeranyl-bacteriochlorophyllide a reductase: ECTOBSL9_2972.
* Bacteriochlorophyllide a => Geranylgeranyl bacteriochlorophyllide a. Geranylgeranyl diphosphate + Bacteriochlorophyllide a <=> Geranylgeranyl bacteriochlorophyllide a + Diphosphate (R11514, EC 2.5.1.133). Catalysed by chlorophyll/bacteriochlorophyll a synthase: ECTOBSL9_2973.
* Geranylgeranyl bacteriochlorophyllide a => Bacteriochlorophyll a. Bacteriochlorophyll a + 3 NADP+ <=> Geranylgeranyl bacteriochlorophyllide a + 3 NADPH + 3 H+ (R11226, EC 1.3.1.111). Catalysed by geranylgeranyl diphosphate/geranylgeranyl-bacteriochlorophyllide a reductase: ECTOBSL9_2972.
* Chlorophyllide => 3-Hydroxyethylchlorophyllide a. Chlorophyllide + H2O <=> 3-Hydroxyethylchlorophyllide a (R09059, EC 4.2.1.165). Catalysed by 3-vinyl bacteriochlorophyllide hydratase: ECTOBSL9_2976.
* 3-Hydroxyethylchlorophyllide a => 3-Hydroxyethylbacteriochlorophyllide a. 3-Hydroxyethylchlorophyllide a + 2 Reduced ferredoxin + ATP + H2O + 2 H+ <=> 3-Hydroxyethylbacteriochlorophyllide a + 2 Oxidized ferredoxin + ADP + Orthophosphate (R09060, EC 1.3.7.15). Catalysed by 3,8-divinyl chlorophyllide a/chlorophyllide a reductase subunit X: ECTOBSL9_3046; 3,8-divinyl chlorophyllide a/chlorophyllide a reductase subunit Y: ECTOBSL9_3045; 3,8-divinyl chlorophyllide a/chlorophyllide a reductase subunit Z: ECTOBSL9_3044.
* Chlorophyllide b => Chlorophyll b. Chlorophyllide b + Phytyl diphosphate <=> Chlorophyll b + Diphosphate (R09067, EC 2.5.1.62). Catalysed by chlorophyll/bacteriochlorophyll a synthase: ECTOBSL9_2973.
* Protochlorophyllide => Chlorophyllide. Chlorophyllide + Oxidized ferredoxin + 2 ADP + 2 Orthophosphate <=> Protochlorophyllide + Reduced ferredoxin + 2 ATP + 2 H2O (R06282, EC 1.3.7.7). Catalysed by light-independent protochlorophyllide reductase subunit L: chlL (ECTOBSL9_0021), chlL (ECTOBSL9_3246); light-independent protochlorophyllide reductase subunit N: ECTOBSL9_2977; light-independent protochlorophyllide reductase subunit B: ECTOBSL9_2978.
* 13(1)-Oxo-magnesium-protoporphyrin IX 13-monomethyl ester => Divinylprotochlorophyllide. 13(1)-Oxo-magnesium-protoporphyrin IX 13-monomethyl ester + S-Adenosyl-L-methionine <=> Divinylprotochlorophyllide + 5'-Deoxyadenosine + L-Methionine (R06270, EC 1.21.98.3). Catalysed by anaerobic magnesium-protoporphyrin IX monomethyl ester cyclase: ECTOBSL9_0895.
* 13(1)-Hydroxy-magnesium-protoporphyrin IX 13-monomethyl ester => 13(1)-Oxo-magnesium-protoporphyrin IX 13-monomethyl ester. 13(1)-Hydroxy-magnesium-protoporphyrin IX 13-monomethyl ester + S-Adenosyl-L-methionine <=> 13(1)-Oxo-magnesium-protoporphyrin IX 13-monomethyl ester + 5'-Deoxyadenosine + L-Methionine (R06269, EC 1.21.98.3). Catalysed by anaerobic magnesium-protoporphyrin IX monomethyl ester cyclase: ECTOBSL9_0895.
* Magnesium protoporphyrin monomethyl ester => 13(1)-Hydroxy-magnesium-protoporphyrin IX 13-monomethyl ester. Magnesium protoporphyrin monomethyl ester + S-Adenosyl-L-methionine + H2O <=> 13(1)-Hydroxy-magnesium-protoporphyrin IX 13-monomethyl ester + 5'-Deoxyadenosine + L-Methionine (R06268, EC 1.21.98.3). Catalysed by anaerobic magnesium-protoporphyrin IX monomethyl ester cyclase: ECTOBSL9_0895.
* Fe2+ => Fe3+. Oxygen + 4 Fe2+ + 4 H+ <=> 4 Fe3+ + 2 H2O (R00078, EC 1.16.3.1). Catalysed by bacterioferritin: ECTOBSL9_0628.

## Compounds on the reference map, across all species
L-Glutamate; Heme; Glycine; L-Threonine; Cobamide coenzyme; 5-Aminolevulinate; Bilirubin; Biliverdin; Cytochrome c; Cob(II)alamin; Siroheme; Cob(I)alamin; Porphobilinogen; Aquacob(III)alamin; Hydroxymethylbilane; Uroporphyrinogen III; Protoporphyrinogen IX; Hemoglobin; Chlorophyllide; Protoporphyrin; Precorrin 2; Uroporphyrin III; 4,5-Dioxopentanoate; Cyanocobalamin; Protochlorophyllide; L-Glutamyl-tRNA(Glu); Transferrin[Fe(II)]2; Dimethylbenzimidazole; Transferrin[Fe(III)]2; (R)-1-Aminopropan-2-ol; Coproporphyrinogen III; Aminoimidazole ribotide; Magnesium protoporphyrin; (S)-4-Amino-5-oxopentanoate; D-1-Aminopropan-2-ol O-phosphate; Magnesium protoporphyrin monomethyl ester; N1-(5-Phospho-alpha-D-ribosyl)-5,6-dimethylbenzimidazole; Chlorophyll a; Chlorophyll b; Uroporphyrinogen I; Uroporphyrin I; Coproporphyrinogen I; Coproporphyrin I; Coproporphyrin III; Precorrin 3A; Cobyrinate; Cobinamide; alpha-Ribazole; Coenzyme F430; Sirohydrochlorin; Apoferritin; Apotransferrin; Oxyhemoglobin; Myoglobin; Cytochrome a; Catalase; Peroxidase; (3Z)-Phycocyanobilin; Bilirubin beta-diglucuronide; L-Urobilinogen; I-Urobilinogen; D-Urobilinogen; L-Urobilin; Urobilin; D-Urobilin; Pheophytin a; Bacteriopheophytin; (3Z)-Phycoerythrobilin; (3Z)-Phytochromobilin; Precorrin 6Y; Precorrin 6X; Hydrogenobyrinate; Precorrin 3B; Precorrin 4; Precorrin 8X; Precorrin 5; Hydrogenobyrinate a,c diamide; Cob(II)yrinate a,c diamide; Cob(I)yrinate a,c diamide; Adenosyl cobyrinate a,c diamide; Adenosyl cobyrinate hexaamide; Adenosyl cobinamide; Adenosyl cobinamide phosphate; Adenosine-GDP-cobinamide; Bacteriochlorophyll a; Bacteriochlorophyll b; Cobalt-sirohydrochlorin; Cobalt-precorrin 4; Cobalt-precorrin 6; Cobalt-dihydro-precorrin 6; Cobalt-precorrin 8; 15,16-Dihydrobiliverdin; 13(1)-Hydroxy-magnesium-protoporphyrin IX 13-monomethyl ester; 13(1)-Oxo-magnesium-protoporphyrin IX 13-monomethyl ester; Divinylprotochlorophyllide; Divinyl chlorophyllide a; Divinylchlorophyll a; Zn-Bacteriochlorophyll a; L-Threonine O-3-phosphate; Fe2+; Fe3+; Heme A; Heme O; Cobalt-precorrin 5A; Cobalt-precorrin 5B; Cobalt-precorrin 7; 7(1)-Hydroxychlorophyllide a; Chlorophyllide b; Cobalt-factor III; Pheophorbide a; Red chlorophyll catabolite; Pyropheophorbide a; Primary fluorescent chlorophyll catabolite; 7(1)-Hydroxychlorophyll a; 3-Vinylbacteriochlorophyllide a; 3-Hydroxyethylbacteriochlorophyllide a; 3-Hydroxyethylchlorophyllide a; Bacteriochlorophyllide a; Bacteriochlorophyllide b; 8-Ethyl-12-methyl-3-vinylbacteriochlorophyllide d; Bacteriochlorophyllide d; Bacteriochlorophyllide c; Bacteriochlorophyll d; Bacteriochlorophyll c; Ferritin; 5-Oxo-delta-bilirubin; Geranylgeranyl bacteriochlorophyllide a; Fe-coproporphyrin III; 8,12-Diethyl-3-vinylbacteriochlorophyllide d; 12-Ethyl-8-propyl-3-vinylbacteriochlorophyllide d; 12-Ethyl-8-isobutyl-3-vinylbacteriochlorophyllide d; 8-Ethyl-12-methylbacteriochlorophyllide d; 8,12-Diethylbacteriochlorophyllide d; 12-Ethyl-8-propylbacteriochlorophyllide d; 12-Ethyl-8-isobutylbacteriochlorophyllide d; Geranylgeranyl bacteriochlorophyllide b; Nickel-sirohydrochlorin; Nickel-sirohydrochlorin a,c-diamide; 15,17(3)-Seco-F430-17(3)-acid; Bacteriochlorophyllide e; Biliverdin-IX-delta; Biliverdin-IX-beta; 5-Hydroxybenzimidazole; 12,18-Didecarboxysiroheme; Dihydro-heme d1; Heme d1; 5-Methoxybenzimidazole; 5-Methoxy-6-methylbenzimidazole

## Modules complete in this genome
* Heme biosynthesis, plants and bacteria, glutamate => heme (M00121)

## Related pathways
* Purine metabolism; Alanine, aspartate and glutamate metabolism; Glycine, serine and threonine metabolism; Riboflavin metabolism
